Pathway: Sulfoquinovose metabolism - Niveispirillum cyanobacteriorum
KEGG pathway ncb00566
Organism: Niveispirillum cyanobacteriorum (Prokaryotes > Bacteria > Alphaproteobacteria > Niveispirillum)
Derived from the reference map by orthology, which does not show that the pathway is active here.

[Reactions]
* 6-Dehydro-D-glucose => D-Glucose. D-Glucose + NADP+ <=> 6-Dehydro-D-glucose + NADPH + H+ (R12997, EC 1.1.1.432). Catalysed by 6-dehydroglucose reductase: C0V82_17785.
* Links (S)-3-Sulfolactate and 3-Sulfopyruvate. (S)-3-Sulfolactate + NAD+ <=> 3-Sulfopyruvate + NADH + H+ (R05693, EC 1.1.1.310). Catalysed by (S)-sulfolactate dehydrogenase: C0V82_01490.
* (2R)-3-Sulfolactate <=> 3-Sulfopyruvate. (2R)-3-Sulfolactate + NAD+ <=> 3-Sulfopyruvate + NADH + H+ (R07136, EC 1.1.1.37). Catalysed by malate dehydrogenase: mdh (C0V82_10445).
* Links (2R)-3-Sulfolactate and 3-Sulfopyruvate. (2R)-3-Sulfolactate + NADP+ <=> 3-Sulfopyruvate + NADPH + H+ (R07137, EC 1.1.1.338). Catalysed by (2R)-3-sulfolactate dehydrogenase (NADP+): C0V82_01495.
* Links (2R)-3-Sulfolactate and Pyruvate. (2R)-3-Sulfolactate <=> Pyruvate + HSO3- (R07633, EC 4.4.1.24). Catalysed by (2R)-sulfolactate sulfo-lyase subunit alpha: C0V82_01505; (2R)-sulfolactate sulfo-lyase subunit beta: C0V82_01500.

[Other genes on the map]
* C0V82_01445: alpha-glucosidase [K15922; EC 3.2.1.199]
